Organism: Homo sapiens

Components:
- AIFM1 (Apoptosis-inducing factor 1, mitochondrial, UniProt O95831)
- PDHA1 (Pyruvate dehydrogenase E1 component subunit alpha, somatic form, mitochondrial, UniProt P08559)
- GFER (FAD-linked sulfhydryl oxidase ALR, UniProt P55789)
- MIX23 (Protein MIX23, UniProt Q4VC31)

Evidence: machine learning method evidence used in automatic assertion (ECO:0008004)

Complex: Predicted complex AIFM1-GFER-MIX23-PDHA1
Complex Portal accession: CPX-26057